L-proline degradation into L-glutamate in Collimonas arenae

Class: Amino-acid degradation. Proteins placed by automatic annotation (unreviewed entries).

Sub-pathway: L-glutamate from L-proline
Step 1 of 2: proline dehydrogenase (EC 1.5.5.2). Genes: CAter282_1116 (A0A127PMK8)
  L-proline + a quinone = (S)-1-pyrroline-5-carboxylate + a quinol + H(+) [RHEA:23784]
Step 2 of 2: L-glutamate gamma-semialdehyde dehydrogenase (EC 1.2.1.88); proline dehydrogenase (EC 1.5.5.2). Genes: LT85_4975 (A0A0A1FH73)
  L-glutamate 5-semialdehyde + NAD(+) + H2O = L-glutamate + NADH + 2 H(+) [RHEA:30235]
  L-proline + a quinone = (S)-1-pyrroline-5-carboxylate + a quinol + H(+) [RHEA:23784]
